Clusters of the STRING functional association network
Organism: Manihot esculenta
Each line gives the genes, then the name.

A0A251JB06, A0A251JWB1, A0A251JX94, A0A251L011, A0A251LCK7, A0A2C9U153, A0A2C9U4H6, A0A2C9U4P4, A0A2C9UCV1, A0A2C9UD17, A0A2C9UDT2, A0A2C9UEH9, A0A2C9UJ39, A0A2C9UMR9, A0A2C9UPR7, A0A2C9UQ00, A0A2C9UR45, A0A2C9UT96, A0A2C9UV03, A0A2C9UWM0, A0A2C9V3X7, A0A2C9V673, A0A2C9V7V3, A0A2C9VIA2, A0A2C9VQ59, A0A2C9W0W0, A0A2C9W314, A0A2C9W730, A0A2C9W982, A0A2C9W9Q6, A0A2C9WA41, A0A2C9WGJ0, A0A2C9WLT0, A0A2C9WR63 -> Protein sumoylation, and Protein desumoylation
A0A251JB06, A0A251JWB1, A0A251JX94, A0A251L011, A0A251LCK7, A0A2C9U153, A0A2C9U4H6, A0A2C9UCV1, A0A2C9UD17, A0A2C9UDT2, A0A2C9UJ39, A0A2C9UMR9, A0A2C9UQ00, A0A2C9UR45, A0A2C9UWM0, A0A2C9V3X7, A0A2C9V7V3, A0A2C9VQ59, A0A2C9W0W0, A0A2C9W314, A0A2C9W730, A0A2C9W982, A0A2C9W9Q6, A0A2C9WA41, A0A2C9WGJ0, A0A2C9WLT0, A0A2C9WR63 -> Protein sumoylation, and Ulp1 protease family, C-terminal catalytic domain
A0A251JWB1, A0A251L011, A0A251LCK7, A0A2C9U153, A0A2C9U4H6, A0A2C9UD17, A0A2C9UDT2, A0A2C9UJ39, A0A2C9UMR9, A0A2C9UQ00, A0A2C9UR45, A0A2C9UWM0, A0A2C9V3X7, A0A2C9V7V3, A0A2C9VQ59, A0A2C9W0W0, A0A2C9W314, A0A2C9W730, A0A2C9W982, A0A2C9W9Q6, A0A2C9WA41, A0A2C9WLT0 -> Protein sumoylation, and DNA topoisomerase, type IIA-like domain superfamily
A0A251JWB1, A0A251L011, A0A2C9U4H6, A0A2C9UD17, A0A2C9UDT2, A0A2C9UJ39, A0A2C9UR45, A0A2C9UWM0, A0A2C9V3X7, A0A2C9V7V3, A0A2C9VQ59, A0A2C9W0W0, A0A2C9W314, A0A2C9W982, A0A2C9W9Q6, A0A2C9WA41 -> Protein sumoylation
A0A2C9UDT2, A0A2C9UJ39, A0A2C9UR45, A0A2C9UWM0, A0A2C9VQ59, A0A2C9W0W0, A0A2C9W314, A0A2C9W982 -> Protein sumoylation
A0A251L011, A0A2C9U4H6, A0A2C9V3X7, A0A2C9V7V3, A0A2C9W9Q6, A0A2C9WA41 -> MIZ/SP-RING zinc finger, and DNA topoisomerase, type IIA-like domain superfamily
A0A2C9UCJ2, A0A2C9UKU6, A0A2C9URK2, A0A2C9UU46, A0A2C9VTG3 -> Nuclear pore outer ring, and Nuclear pore central transport channel
A0A251IZI6, A0A251JQV7, A0A251LCR3, A0A251M1R5, A0A2C9U5A9, A0A2C9U8W6, A0A2C9UA74, A0A2C9UCL6, A0A2C9UTY6, A0A2C9UXG3, A0A2C9VUY1, A0A2C9W2R8, A0A2C9W4N8, A0A2C9WBY9, A0A2C9WF90, A0A2C9WM04, A0A2C9WN34 -> Protein present in Fab1, YOTB, Vac1, and EEA1, and LAZY family
A0A2C9UA74, A0A2C9UXG3, A0A2C9W2R8, A0A2C9WF90, A0A2C9WM04, A0A2C9WN34 -> LAZY family, and Unstructured region between BRX_N and BRX domain
A0A251IZI6, A0A251M1R5, A0A2C9U5A9, A0A2C9UCL6, A0A2C9W4N8, A0A2C9WBY9 -> Ysc84 actin-binding domain, and Brevis radix (BRX) domain
A0A2C9UMY9, A0A2C9UPC7, A0A2C9UZ20, A0A2C9VGW4, A0A2C9WA59, A0A2C9WJT9 -> Mixed, incl. Ribosomal protein L14, and Ribosomal protein L28e
MANES_S022500, A0A251IPU3, A0A251J3N2, A0A251JIY7, A0A251KQ18, A0A251LHG9, A0A2C9U0Z9, A0A2C9U907, A0A2C9UA87, A0A2C9UD04, A0A2C9UDS2, A0A2C9UII1, A0A2C9UPP3, A0A2C9UR54, A0A2C9UWE4, A0A2C9UX42, A0A2C9V112, A0A2C9V1K5, A0A2C9V309, A0A2C9V3L1, A0A2C9VBA6, A0A2C9VDT9, A0A2C9VGN3, A0A2C9VHK0, A0A2C9VJU8, A0A2C9VK12, A0A2C9VK94, A0A2C9VM95, A0A2C9VN07, A0A2C9VP41, A0A2C9VRN5, A0A2C9VTG9, A0A2C9VTZ5, A0A2C9VU27, A0A2C9VV35, A0A2C9VYD9, A0A2C9VZ79, A0A2C9VZZ5, A0A2C9W0G8, A0A2C9W455, A0A2C9W934, A0A2C9WI55, A0A2C9WIX8, A0A2C9WMY5, A0A2C9WQP7 -> Mixed, incl. Nucleosome core, and PcG protein complex
MANES_S022500, A0A251IPU3, A0A251J3N2, A0A251JIY7, A0A251KQ18, A0A251LHG9, A0A2C9U0Z9, A0A2C9U907, A0A2C9UA87, A0A2C9UD04, A0A2C9UDS2, A0A2C9UII1, A0A2C9UPP3, A0A2C9UR54, A0A2C9UX42, A0A2C9V112, A0A2C9V1K5, A0A2C9V309, A0A2C9V3L1, A0A2C9VBA6, A0A2C9VGN3, A0A2C9VHK0, A0A2C9VJU8, A0A2C9VK12, A0A2C9VK94, A0A2C9VM95, A0A2C9VN07, A0A2C9VP41, A0A2C9VTG9, A0A2C9VTZ5, A0A2C9VV35, A0A2C9VYD9, A0A2C9VZZ5, A0A2C9W0G8, A0A2C9W455, A0A2C9W934, A0A2C9WI55, A0A2C9WIX8, A0A2C9WMY5, A0A2C9WQP7 -> Mixed, incl. Nucleosome core, and PcG protein complex
MANES_S022500, A0A251IPU3, A0A251J3N2, A0A251JIY7, A0A251LHG9, A0A2C9U0Z9, A0A2C9U907, A0A2C9UD04, A0A2C9UPP3, A0A2C9UX42, A0A2C9V112, A0A2C9V1K5, A0A2C9V3L1, A0A2C9VBA6, A0A2C9VGN3, A0A2C9VHK0, A0A2C9VJU8, A0A2C9VK94, A0A2C9VN07, A0A2C9VP41, A0A2C9VV35, A0A2C9VYD9, A0A2C9VZZ5, A0A2C9W934, A0A2C9WMY5 -> Nucleosome core, and HMGB9-like, ARID/BRIGHT DNA binding domain
MANES_S022500, A0A251IPU3, A0A251J3N2, A0A251JIY7, A0A251LHG9, A0A2C9U0Z9, A0A2C9UD04, A0A2C9UPP3, A0A2C9UX42, A0A2C9V1K5, A0A2C9VGN3, A0A2C9VK94, A0A2C9VN07, A0A2C9VP41, A0A2C9VV35, A0A2C9VYD9, A0A2C9VZZ5, A0A2C9W934, A0A2C9WMY5 -> Mixed, incl. Nucleosome core, and HMGB9-like, ARID/BRIGHT DNA binding domain
A0A251J3N2, A0A2C9U0Z9, A0A2C9UD04, A0A2C9UPP3, A0A2C9UX42, A0A2C9VK94, A0A2C9VP41, A0A2C9VV35, A0A2C9VYD9, A0A2C9VZZ5, A0A2C9W934 -> Mixed, incl. HMGB9-like, ARID/BRIGHT DNA binding domain, and Histone deacetylase domain
A0A251J3N2, A0A2C9U0Z9, A0A2C9UD04, A0A2C9UX42, A0A2C9VYD9, A0A2C9W934 -> HMGB9-like, ARID/BRIGHT DNA binding domain, and Melatonin metabolic process
MANES_S022500, A0A251IPU3, A0A251JIY7, A0A2C9VGN3, A0A2C9WMY5 -> Mixed, incl. Chromo domain subgroup, and Histone H3/CENP-A
A0A251KQ18, A0A2C9UA87, A0A2C9UDS2, A0A2C9UII1, A0A2C9UR54, A0A2C9V309, A0A2C9VK12, A0A2C9VTG9, A0A2C9W455, A0A2C9WIX8, A0A2C9WQP7 -> Histone H3-K27 trimethylation, and Polycomb protein, VEFS-Box
A0A251KQ18, A0A2C9UDS2, A0A2C9UR54, A0A2C9V309, A0A2C9VK12 -> Mixed, incl. CXC domain, and Polycomb protein, VEFS-Box
MANES_S080500, A0A251JN24, A0A251JN37, A0A2C9TZY5, A0A2C9U4C8, A0A2C9UHS3, A0A2C9UIY0, A0A2C9UQ04, A0A2C9UUC5, A0A2C9UXB8, A0A2C9V5M9, A0A2C9V6T5, A0A2C9VTN9, A0A2C9VU10, A0A2C9VVB4, A0A2C9W253, A0A2C9WCX7 -> Mixed, incl. Set1C/COMPASS complex, and Bromo adjacent homology domain
MANES_S080500, A0A251JN37, A0A2C9TZY5, A0A2C9UHS3, A0A2C9UIY0, A0A2C9UQ04, A0A2C9V5M9, A0A2C9VU10, A0A2C9VVB4, A0A2C9W253, A0A2C9WCX7 -> Mixed, incl. Set1C/COMPASS complex, and COMM domain
MANES_S080500, A0A2C9UHS3, A0A2C9UQ04, A0A2C9V5M9, A0A2C9VVB4, A0A2C9WCX7 -> Mixed, incl. Retinoblastoma-binding protein 5/Swd1, and Histone-lysine N-methyltransferase Set1-like
A0A251JYH8, A0A251LEJ6, A0A2C9UAR3, A0A2C9UNM3, A0A2C9UTF8, A0A2C9V1E8, A0A2C9VAI3, A0A2C9VV42, A0A2C9W0F9, A0A2C9W0L2, A0A2C9WBN9, A0A2C9WJW7 -> Mixed, incl. DNA replication-dependent chromatin assembly, and Histone-binding protein RBBP4, N-terminal
A0A251LEJ6, A0A2C9UAR3, A0A2C9UTF8, A0A2C9W0F9, A0A2C9WJW7 -> DNA replication-dependent chromatin assembly, and Histone H4
A0A251L3N4, A0A251L5A5, A0A2C9UBD6, A0A2C9UJE3, A0A2C9UK89, A0A2C9UN33, A0A2C9UXT5, A0A2C9V1K4, A0A2C9VI46, A0A2C9VN48, A0A2C9VNS6, A0A2C9VRF9, A0A2C9W3L4, A0A2C9W498, A0A2C9WC98, A0A2C9WN39 -> NAP-like superfamily, and Histone 2A
A0A2C9UXT5, A0A2C9V1K4, A0A2C9VI46, A0A2C9VN48, A0A2C9VNS6, A0A2C9W498 -> Mixed, incl. NAP-like superfamily, and Detection of temperature stimulus
A0A251L3N4, A0A2C9UJE3, A0A2C9UN33, A0A2C9VRF9, A0A2C9WC98, A0A2C9WN39 -> HuR (ELAVL1) binds and stabilizes mRNA, and Histone H2A conserved site
A0A251IRL0, A0A251JZI9, A0A2C9UQ19, A0A2C9VQ91, A0A2C9W559, A0A2C9WG59 -> Mixed, incl. Associated with SET domains, and SPOC domain
A0A251J2A7, A0A251K287, A0A251LP74, A0A2C9U2W5, A0A2C9UPV8, A0A2C9VCU6, A0A2C9VD87, A0A2C9W119, A0A2C9WAD0, A0A2C9WF27, A0A2C9WFB3 -> Lysine degradation
A0A251K287, A0A2C9U2W5, A0A2C9UPV8, A0A2C9VCU6, A0A2C9VD87, A0A2C9WAD0 -> Lysine degradation
MANES_S022900, A0A251JJ56, A0A251KUP5, A0A251L5I2, A0A251L8P6, A0A251LQA7, A0A2C9U0I4, A0A2C9U171, A0A2C9U3I1, A0A2C9U403, A0A2C9U904, A0A2C9UB45, A0A2C9UD31, A0A2C9UFI7, A0A2C9UJH1, A0A2C9UJI0, A0A2C9UM35, A0A2C9US61, A0A2C9UWY8, A0A2C9V0V5, A0A2C9V1K8, A0A2C9V384, A0A2C9V429, A0A2C9V4I5, A0A2C9V5G5, A0A2C9VBX4, A0A2C9VF60, A0A2C9VJ45, A0A2C9VKA3, A0A2C9VWI3, A0A2C9VXC1, A0A2C9W4J7, A0A2C9WA81, A0A2C9WH15, A0A2C9WLA1, A0A2C9WLQ7, A0A2C9WPW3 -> Mixed, incl. Histone deacetylation, and HDACs deacetylate histones
MANES_S022900, A0A251JJ56, A0A251KUP5, A0A251L8P6, A0A251LQA7, A0A2C9U171, A0A2C9UB45, A0A2C9UJI0, A0A2C9UM35, A0A2C9UWY8, A0A2C9V384, A0A2C9V429, A0A2C9V4I5, A0A2C9VJ45, A0A2C9VKA3, A0A2C9VXC1, A0A2C9W4J7, A0A2C9WH15, A0A2C9WLA1, A0A2C9WPW3 -> Histone deacetylation, and Pathogenesis-related homeodomain protein, PHD finger
MANES_S022900, A0A251KUP5, A0A2C9V429, A0A2C9VJ45, A0A2C9VXC1, A0A2C9WH15, A0A2C9WLA1 -> Mixed, incl. Sin3, C-terminal, and Pathogenesis-related homeodomain protein, PHD finger
A0A251L8P6, A0A251LQA7, A0A2C9UB45, A0A2C9UWY8, A0A2C9V384, A0A2C9W4J7 -> Histone deacetylation
A0A251KD97, A0A2C9U1I3, A0A2C9V2V2, A0A2C9VRN8, A0A2C9VSW8 -> Mixed, incl. Ribosomal protein L36e, and Ribosomal protein L22e
A0A251L5I2, A0A2C9U0I4, A0A2C9U3I1, A0A2C9U904, A0A2C9UD31, A0A2C9UFI7, A0A2C9UJH1, A0A2C9V1K8, A0A2C9VF60, A0A2C9VWI3, A0A2C9WA81, A0A2C9WLQ7 -> Mixed, incl. Domain of unknown function DUF1087, and Methyl-CpG DNA binding
A0A2C9U904, A0A2C9UD31, A0A2C9UFI7, A0A2C9UJH1, A0A2C9WA81, A0A2C9WLQ7 -> Domain of unknown function DUF1087, and Methyl-CpG DNA binding
A0A251JNV0, A0A251JXJ1, A0A251L508, A0A251LL70, A0A251LRN4, A0A251M266, A0A2C9U1C5, A0A2C9UA82, A0A2C9UET1, A0A2C9UFY8, A0A2C9UQG8, A0A2C9UQH6, A0A2C9UQK4, A0A2C9US67, A0A2C9UT60, A0A2C9V1S7, A0A2C9V3R4, A0A2C9V7L6, A0A2C9V8N7, A0A2C9VA18, A0A2C9VB58, A0A2C9VGG2, A0A2C9VUG0, A0A2C9VUQ5, A0A2C9VZN6, A0A2C9W3P6, A0A2C9W620, A0A2C9W7X5, A0A2C9W821, A0A2C9W9G8, A0A2C9W9H5, A0A2C9WAA2, A0A2C9WD16, A0A2C9WE52, A0A2C9WFP8, A0A2C9WJ32, A0A2C9WKR3, A0A2C9WMZ0 -> Mixed, incl. NuA4 histone acetyltransferase complex, and FHY3/FAR1 family
A0A251JNV0, A0A251JXJ1, A0A251L508, A0A251LL70, A0A251LRN4, A0A251M266, A0A2C9U1C5, A0A2C9UET1, A0A2C9UFY8, A0A2C9UQH6, A0A2C9UQK4, A0A2C9US67, A0A2C9UT60, A0A2C9V1S7, A0A2C9V3R4, A0A2C9V8N7, A0A2C9VA18, A0A2C9VB58, A0A2C9VGG2, A0A2C9VUG0, A0A2C9VUQ5, A0A2C9VZN6, A0A2C9W620, A0A2C9W7X5, A0A2C9W821, A0A2C9W9G8, A0A2C9W9H5, A0A2C9WD16, A0A2C9WE52, A0A2C9WFP8, A0A2C9WJ32, A0A2C9WKR3, A0A2C9WMZ0 -> Mixed, incl. NuA4 histone acetyltransferase complex, and Histone exchange
